7,8-dihydroneopterin triphosphate biosynthesis in Candidatus Accumulibacter phosphatis

Class: Cofactor biosynthesis. Proteins placed by automatic annotation (unreviewed entries).

Sub-pathway: 7,8-dihydroneopterin triphosphate from GTP
Step 1 of 1: GTP cyclohydrolase I (EC 3.5.4.16). Genes: folE (ACCUM_3048, A0A5S4EQ15), folE2 (ACCUM_2378, A0A5S4ERB4), folE2 (ACCUM_2147, A0A5S4ES01)
  GTP + H2O = 7,8-dihydroneopterin 3'-triphosphate + formate + H(+) [RHEA:17473]
